Organism: Diaphorina citri. Proteins placed by automatic annotation (unreviewed entries).

Member: cholesterol 7-desaturase (EC 1.14.19.21). Genes: LOC103506558 (A0A3Q0ISQ1)
  cholesterol + NADH + O2 + H(+) = 7-dehydrocholesterol + NAD(+) + 2 H2O [RHEA:51644]
  cholesterol + NADPH + O2 + H(+) = 7-dehydrocholesterol + NADP(+) + 2 H2O [RHEA:45024]

Pathway: dafachronic acid biosynthesis (steroid hormone biosynthesis) in Diaphorina citri.
